4 hydroxyphenylacetate catabolism in Colwellia psychrerythraea 34H 34H BAA 681
Subsystem of EMBL GEMs Colwellia psychrerythraea 34H 34H BAA 681, a genome-scale metabolic model of Colwellia psychrerythraea 34H 34H BAA 681. It holds 5 reactions and 2 genes.
The model file names no subsystems; reactions are grouped by the subsystem or pathway that their identifiers have in BiGG, VMH, KEGG or MetaCyc, so a group may be only a fragment of its pathway.

1. 4 hydroxyphenylacetate 3 monooxygenase FADH2 (4HOXPACMOF), EC 1.14.14.9
   FADH2 + O2 + 4-Hydroxyphenylacetate -> FAD + H2O + 3-4-Dihydroxyphenylacetate  (cytosol)
   Genes: WP_011042869.1

2. 3 4 dihydroxyphenylacetate 2 3 dioxygenase (DHPDO), EC 1.13.11.15
   O2 + 3-4-Dihydroxyphenylacetate -> H+ + 2-Hydroxy-5-carboxymethylmuconate-Semialdehyde  (cytosol)

3. 4 carboxy 2 hydroxymuconate 6 semialdehyde dehydrogenase (CMCMSAD), EC 1.2.1.60
   H2O + NAD+ + 2-Hydroxy-5-carboxymethylmuconate-Semialdehyde -> 2 H+ + NADH + 5-Carboxymethyl-2-hydroxymuconate  (cytosol)

4. 5 carboxymethyl 2 hydroxymuconate delta isomerase (CMHMI), EC 5.3.3.10
   5-Carboxymethyl-2-hydroxymuconate -> 5-Carboxy-2-oxohept-3-enedioate  (cytosol)

5. 5 carboxy 2 oxohept 3 enedioate decarboxylation (OPTCCL)
   H+ + 5-Carboxy-2-oxohept-3-enedioate -> CO2 + 2-Hydroxyhepta-2-4-dienedioate  (cytosol)
   Genes: WP_011041552.1